Alanine and Aspartate Metabolism in Halomonas aestuarii Hb3
Subsystem of EMBL GEMs Halomonas aestuarii Hb3, a genome-scale metabolic model of Halomonas aestuarii Hb3. It holds 8 reactions and 9 genes.
The model file names no subsystems; reactions are grouped by the subsystem or pathway that their identifiers have in BiGG, VMH, KEGG or MetaCyc, so a group may be only a fragment of its pathway.

reaction | equation | compartment | EC | gene rule | PMID
Alanine racemase | L-Alanine <-> D-Alanine | cytosol | 5.1.1.1 | WP_071942133.1 | -
D-Amino acid dehydrogenase | D-Alanine + FAD + H2O -> FADH2 + Ammonium + Pyruvate | cytosol | 1.4.99.1 | WP_071945663.1 | -
L-alanine transaminase | 2-Oxoglutarate + L-Alanine <-> L-Glutamate + Pyruvate | cytosol | 2.6.1.2 | WP_071943689.1 or WP_071945237.1 | -
Aspartate transaminase | 2-Oxoglutarate + L-Aspartate <-> L-Glutamate + Oxaloacetate | cytosol | 2.6.1.1 | WP_071943689.1 or WP_071945665.1 | -
Aspartate semialdehyde dehydrogenase  irreversible | 4-Phospho-L-aspartate + H+ + NADPH -> L-Aspartate 4-semialdehyde + NADP+ + Phosphate | cytosol | 1.2.1.11 | WP_071945637.1 | -
L-asparaginase | L-Asparagine + H2O -> L-Aspartate + Ammonium | cytosol | 3.5.1.38 | WP_071941473.1 or WP_071943257.1 | -
L-aspartate oxidase | L-Aspartate + H2O + O2 -> Hydrogen peroxide + Ammonium + Oxaloacetate | cytosol | 1.4.3.2 | WP_071941550.1 | -
L-asparaginase | L-Asparagine + H2O -> L-Aspartate + Ammonium | periplasm | 3.5.1.38 | WP_071941473.1 | -